Organism: Oryza glumaepatula

Inferred computationally, by protein orthology, from the curated rice pathway; names of forms and residue numbers follow that pathway's proteins.

Steps, following the curated links (steps without a link are placed after those that make their inputs):

Reaction 1: 4-coumaroyl-CoA+shikimate+coumaroyl-CoA->4-coumaroylshikimate+coenzyme A
Reaction: 4-coumaroyl-CoA + SKM + coumaroyl-CoA → 4-coumaroylshikimate + CoA-SH
Takes place in: cytosol
Enzyme or catalyst: OGLUM04G17700, acyltransferase activity, transferring groups other than amino-acyl groups (EC 2.3.1)
Where:
  SKM = shikimic acid
  4-coumaroylshikimate = 4-coumaroylshikimic acid
  CoA-SH = coenzyme A(4-)
Followed by: step 2

Reaction 2: 4-coumaroylshikimate+NADPH+O2->caffeoylshikimate+NADP++H2O
Reaction: 4-coumaroylshikimate + NADPH + H+ + O2 → caffeoylshikimate + NADP+ + H2O
Takes place in: cytosol
Enzyme or catalyst: OGLUM05G22560, monooxygenase activity
Followed by: step 3

Reaction 3: caffeoylshikimate+coenzyme A->caffeoyl-CoA+shikimate
Reaction: caffeoylshikimate + CoA-SH → caffeoyl-CoA + SKM
Takes place in: cytosol
Enzyme or catalyst: OGLUM04G17700, acyltransferase activity, transferring groups other than amino-acyl groups (EC 2.3.1)

Reaction 4: 4-coumaroyl-CoA+quinate+coumaroyl-CoA->4-coumaroylquinate+coenzyme A
Reaction: 4-coumaroyl-CoA + quinate + coumaroyl-CoA → 4-coumaroylquinate + CoA-SH
Takes place in: cytosol
Enzyme or catalyst: OGLUM04G17700, acyltransferase activity, transferring groups other than amino-acyl groups (EC 2.3.1)
Where:
  quinate = (-)-quinic acid
Followed by: step 5

Reaction 5: 4-coumaroylquinate+NADPH+O2->caffeoylquinate+NADP++H2O
Reaction: 4-coumaroylquinate + NADPH + H+ + O2 → caffeoylquinate + NADP+ + H2O
Takes place in: cytosol
Enzyme or catalyst: OGLUM05G22560, monooxygenase activity
Followed by: step 6

Reaction 6: caffeoylquinate+coenzyme A->caffeoyl-CoA+quinate
Reaction: caffeoylquinate + CoA-SH → caffeoyl-CoA + quinate
Takes place in: cytosol
Enzyme or catalyst: OGLUM04G17700, acyltransferase activity, transferring groups other than amino-acyl groups (EC 2.3.1)

Reaction 7: 4-coumaroyl-CoA+coumaroyl-CoA+NADPH->coumaraldehyde+NADP++coenzyme A
Reaction: 4-coumaroyl-CoA + coumaroyl-CoA + NADPH + H+ → coumaraldehyde + NADP+ + CoA-SH
Takes place in: cytosol
Enzyme or catalyst: cinnamoyl-CoA reductase, cinnamoyl-CoA reductase (NADP+) activity (EC 1.2.1.44)
Where:
  cinnamoyl-CoA reductase = any of OGLUM08G16990, OGLUM09G10840
Followed by: step 8

Reaction 8: coumaraldehyde+NADPH->coumaryl-alcohol+NADP+
Reaction: coumaraldehyde + NADPH + H+ → coumaryl-alcohol + NADP+
Takes place in: cytosol

Reaction 9: feruloyl-CoA+NADPH->coniferyl aldehyde+NADP++coenzyme A
Reaction: feruloyl-CoA + NADPH → coniferyl aldehyde + NADP+ + CoA-SH
Takes place in: cytosol
Enzyme or catalyst: cinnamoyl-CoA reductase, cinnamoyl-CoA reductase (NADP+) activity (EC 1.2.1.44)
Where:
  feruloyl-CoA = trans-feruloyl-CoA
Followed by: step 10, step 11

Reaction 10: coniferyl aldehyde+NADPH+O2->5-hydroxy-coniferaldehyde+NADP++H2O
Reaction: NADPH + O2 + H+ + coniferyl aldehyde → 5-hydroxy-coniferaldehyde + NADP+ + H2O
Takes place in: cytosol
Enzyme or catalyst: cytochrome P450, monooxygenase activity
Where:
  cytochrome P450 = any of OGLUM10G15400, OGLUM03G00970

Reaction 11: coniferyl aldehyde+NADPH->coniferyl alcohol+NADP+
Reaction: coniferyl aldehyde + NADPH + H+ → coniferyl alcohol + NADP+
Takes place in: cytosol
Enzyme or catalyst: OGLUM02G06670, cinnamyl-alcohol dehydrogenase activity (EC 1.1.1.195)
Where:
  coniferyl alcohol = coniferol

Reaction 12: sinapaldehyde+NADPH->sinapyl-alcohol+NADP+
Reaction: sinapaldehyde + NADPH + H+ → sinapyl-alcohol + NADP+
Takes place in: cytosol
Enzyme or catalyst: OGLUM02G06670, cinnamyl-alcohol dehydrogenase activity (EC 1.1.1.195)
Where:
  sinapaldehyde = (E)-sinapaldehyde

Genes (7): OGLUM02G06670, OGLUM03G00970, OGLUM04G17700, OGLUM05G22560, OGLUM08G16990, OGLUM09G10840, OGLUM10G15400

Pathway: Phenylpropanoid biosynthesis
Plant Reactome R-OGU-1119316; GO: phenylpropanoid biosynthetic process (GO:0009699)

Parent pathway: Secondary metabolism